L-proline degradation into L-glutamate in Halomonas urumqiensis

Class: Amino-acid degradation. Proteins placed by automatic annotation (unreviewed entries).

Sub-pathway: L-glutamate from L-proline
Step 2 of 2: L-glutamate gamma-semialdehyde dehydrogenase (EC 1.2.1.88); proline dehydrogenase (EC 1.5.5.2). Genes: C1H70_06550 (A0A2N7UKY5), C1H70_02290 (A0A2N7UNM4)
  L-glutamate 5-semialdehyde + NAD(+) + H2O = L-glutamate + NADH + 2 H(+) [RHEA:30235]
  L-proline + a quinone = (S)-1-pyrroline-5-carboxylate + a quinol + H(+) [RHEA:23784]
